Pentose phosphate pathway - Acinetobacter baylyi
KEGG pathway aci00030
Organism: Acinetobacter baylyi (Prokaryotes > Bacteria > other Gammaproteobacteria > Acinetobacter)
Derived from the reference map by orthology, which does not show that the pathway is active here.
Class: Metabolism > Carbohydrate metabolism

[Pentose phosphate pathway, non-oxidative phase, fructose-6P => ribose-5P (module M00007, complete in this genome)]
(1) D-Fructose 6-phosphate + D-Glyceraldehyde 3-phosphate <=> D-Erythrose 4-phosphate + D-Xylulose 5-phosphate (R01067, EC 2.2.1.1). Catalysed by transketolase: tkt (ACIAD2035).
(2) D-Erythrose 4-phosphate + D-Fructose 6-phosphate <=> Sedoheptulose 7-phosphate + D-Glyceraldehyde 3-phosphate. Sedoheptulose 7-phosphate + D-Glyceraldehyde 3-phosphate <=> D-Erythrose 4-phosphate + D-Fructose 6-phosphate (R08575, EC 2.2.1.2). Catalysed by transaldolase: tal (ACIAD1980).
(3) Sedoheptulose 7-phosphate + D-Glyceraldehyde 3-phosphate <=> D-Ribose 5-phosphate + D-Xylulose 5-phosphate (R01641, EC 2.2.1.1). Catalysed by transketolase: tkt.
(4) D-Xylulose 5-phosphate <=> D-Ribulose 5-phosphate. D-Ribulose 5-phosphate <=> D-Xylulose 5-phosphate (R01529, EC 5.1.3.1). Catalysed by ribulose-phosphate 3-epimerase: rpe (ACIAD0685).
(5) D-Ribulose 5-phosphate <=> D-Ribose 5-phosphate. D-Ribose 5-phosphate <=> D-Ribulose 5-phosphate (R01056, EC 5.3.1.6). Catalysed by ribose 5-phosphate isomerase A: rpiA (ACIAD1358).

[Pentose phosphate pathway (Pentose phosphate cycle) (module M00004, partly present)]
(1) beta-D-Glucose 6-phosphate => D-Glucono-1,5-lactone 6-phosphate. Reaction R02736 or R10907. No gene is listed for this step.
(2) D-Glucono-1,5-lactone 6-phosphate => 6-Phospho-D-gluconate. Reaction R02035. No gene is listed for this step.
(3) 6-Phospho-D-gluconate => D-Ribulose 5-phosphate. Reaction R01528 or R10221. No gene is listed for this step.
(4) D-Ribulose 5-phosphate <=> D-Xylulose 5-phosphate. Reaction R01529 (rpe), as in step 4 of module M00007.
(5) From the product of step 3: D-Ribulose 5-phosphate <=> D-Ribose 5-phosphate. Reaction R01056 (rpiA), as in step 5 of module M00007.
(6) D-Ribose 5-phosphate + D-Xylulose 5-phosphate <=> Sedoheptulose 7-phosphate + D-Glyceraldehyde 3-phosphate. Reaction R01641 (tkt), as in step 3 of module M00007.
(7) Sedoheptulose 7-phosphate + D-Glyceraldehyde 3-phosphate <=> D-Erythrose 4-phosphate + D-Fructose 6-phosphate. Reaction R08575 (tal), as in step 2 of module M00007.
(8) D-Erythrose 4-phosphate + D-Xylulose 5-phosphate <=> D-Fructose 6-phosphate + D-Glyceraldehyde 3-phosphate. Reaction R01067 (tkt), as in step 1 of module M00007.
(9) D-Fructose 6-phosphate <=> alpha-D-Glucose 6-phosphate. alpha-D-Glucose 6-phosphate <=> D-Fructose 6-phosphate (R13199, EC 5.3.1.9). Catalysed by glucose-6-phosphate isomerase: pgi (ACIAD0101).
(10) alpha-D-Glucose 6-phosphate <=> beta-D-Glucose 6-phosphate (R02739, EC 5.3.1.9). Catalysed by glucose-6-phosphate isomerase: pgi.

[Entner-Doudoroff pathway, glucose-6P => glyceraldehyde-3P + pyruvate (module M00008, partly present)]
(1) beta-D-Glucose 6-phosphate => D-Glucono-1,5-lactone 6-phosphate. Reaction R02736. No gene is listed for this step.
(2) D-Glucono-1,5-lactone 6-phosphate => 6-Phospho-D-gluconate. Reaction R02035. No gene is listed for this step.
(3) 6-Phospho-D-gluconate => 2-Dehydro-3-deoxy-6-phospho-D-gluconate. 6-Phospho-D-gluconate <=> 2-Dehydro-3-deoxy-6-phospho-D-gluconate + H2O (R02036, EC 4.2.1.12). Catalysed by phosphogluconate dehydratase: edd (ACIAD0542).
(4) 2-Dehydro-3-deoxy-6-phospho-D-gluconate <=> D-Glyceraldehyde 3-phosphate + Pyruvate (R05605, EC 4.1.2.14). Catalysed by 2-dehydro-3-deoxyphosphogluconate aldolase / (4S)-4-hydroxy-2-oxoglutarate aldolase: eda (ACIAD0543).

[Further reactions]
D-Fructose 1,6-bisphosphate <=> D-Glyceraldehyde 3-phosphate. D-Fructose 1,6-bisphosphate <=> Glycerone phosphate + D-Glyceraldehyde 3-phosphate (R01068, EC 4.1.2.13). Catalysed by fructose-bisphosphate aldolase, class II: fda (ACIAD1925).
D-Ribose 5-phosphate <=> 5-Phospho-alpha-D-ribose 1-diphosphate. ATP + D-Ribose 5-phosphate <=> AMP + 5-Phospho-alpha-D-ribose 1-diphosphate (R01049, EC 2.7.6.1). Catalysed by ribose-phosphate pyrophosphokinase: ACIAD0964, prs (ACIAD2907).
D-Glyceraldehyde 3-phosphate => 3-Phospho-D-glycerate. D-Glyceraldehyde 3-phosphate + NADP+ + H2O <=> 3-Phospho-D-glycerate + NADPH + H+ (R01058, EC 1.2.1.9). Catalysed by glyceraldehyde-3-phosphate dehydrogenase (NADP+): ACIAD0546.
D-Fructose 1,6-bisphosphate => D-Fructose 6-phosphate. D-Fructose 1,6-bisphosphate + H2O <=> D-Fructose 6-phosphate + Orthophosphate (R00762, EC 3.1.3.11). Catalysed by fructose-1,6-bisphosphatase I: fbp (ACIAD2625).
alpha-D-Glucose 6-phosphate <=> beta-D-Fructose 6-phosphate (R02740, EC 5.3.1.9). Catalysed by glucose-6-phosphate isomerase: pgi.
D-Gluconic acid => 6-Phospho-D-gluconate. ATP + D-Gluconic acid <=> ADP + 6-Phospho-D-gluconate (R01737, EC 2.7.1.12). Catalysed by gluconokinase: gntK (ACIAD0545).
D-Gluconic acid <=> 2-Keto-D-gluconic acid. D-Gluconic acid + NADP+ <=> 2-Keto-D-gluconic acid + NADPH + H+ (R01739, EC 1.1.1.215). Catalysed by glyoxylate/hydroxypyruvate/2-ketogluconate reductase: tkrA (ACIAD1327).
D-Glucono-1,5-lactone => D-Gluconic acid. D-Glucono-1,5-lactone + H2O <=> D-Gluconic acid (R01519, EC 3.1.1.17). Catalysed by gluconolactonase: ACIAD2819.
D-Ribose <=> D-Ribose 5-phosphate. ATP + D-Ribose <=> ADP + D-Ribose 5-phosphate (R01051, EC 2.7.1.15). Catalysed by ribokinase: rbsK (ACIAD2392).
alpha-D-Ribose 1-phosphate <=> D-Ribose 5-phosphate (R01057, EC 5.4.2.2). Catalysed by phosphomannomutase / phosphoglucomutase: algC (ACIAD0902).
Deoxyribose <=> 2-Deoxy-D-ribose 5-phosphate. 2-Deoxy-D-ribose 5-phosphate + ADP <=> Deoxyribose + ATP (R02750, EC 2.7.1.15). Catalysed by ribokinase: rbsK.
D-Glucose => D-Glucono-1,5-lactone. D-Glucose + Ubiquinone <=> D-Glucono-1,5-lactone + Ubiquinol (R06620, EC 1.1.5.2). Catalysed by quinoprotein glucose dehydrogenase: gcd (ACIAD2983).

[Modules complete in this genome]
PRPP biosynthesis, ribose-5P => PRPP (M00005)
Pentose phosphate pathway, non-oxidative phase, fructose-6P => ribose-5P (M00007)
